Glycerophospholipid metabolism in Vibrio ichthyoenteri ATCC 700023

Class: Membrane lipid metabolism. Proteins placed by automatic annotation (unreviewed entries).

Member: glycerol-3-phosphate dehydrogenase [NAD(P)(+)] (EC 1.1.1.94); glycerol-3-phosphate dehydrogenase (NAD(+)) (EC 1.1.1.8). Genes: gpsA (VII00023_04512, F9S8H8)
  sn-glycerol 3-phosphate + NAD(+) = dihydroxyacetone phosphate + NADH + H(+) [RHEA:11092]
  sn-glycerol 3-phosphate + NADP(+) = dihydroxyacetone phosphate + NADPH + H(+) [RHEA:11096]
